CMP-3-deoxy-D-manno-octulosonate biosynthesis in Franconibacter pulveris

Class: Nucleotide-sugar biosynthesis. Proteins placed by automatic annotation (unreviewed entries).

Sub-pathway: CMP-3-deoxy-D-manno-octulosonate from 3-deoxy-D-manno-octulosonate and CTP
Step 1 of 1: 3-deoxy-manno-octulosonate cytidylyltransferase (EC 2.7.7.38). Genes: kdsB (ACH50_16660, A0A0J8VKH3)
  3-deoxy-alpha-D-manno-oct-2-ulosonate + CTP = CMP-3-deoxy-beta-D-manno-octulosonate + diphosphate [RHEA:23448]
